EMBL GEMs Roseovarius atlanticus R12B: Fatty Acid Degradation
Organism: Roseovarius atlanticus R12B
3 reactions and 6 genes.
The model file names no subsystems; reactions are grouped by the subsystem or pathway that their identifiers have in BiGG, VMH, KEGG or MetaCyc, so a group may be only a fragment of its pathway.

- Crotonoyl-CoA + H+ + NADH => Butanoyl-CoA + NAD+ in the cytosol. Acyl-CoA dehydrogenase (butanoyl-CoA) (EC 1.3.99.2), encoded by WP_057789740.1 or WP_057792309.1 or WP_057795660.1.
- H+ + Trans-Hex-2-enoyl-CoA + NADH => Hexanoyl-CoA (n-C6:0CoA) + NAD+ in the cytosol. Acyl-CoA dehydrogenase (hexanoyl-CoA) (EC 1.3.1.44), encoded by WP_057789740.1 or WP_057791168.1 or WP_057795660.1.
- ATP + CoA + Tetradecanoate (n-C14:0) => AMP + Diphosphate + Tetradecanoyl-CoA (n-C14:0CoA) in the cytosol. Fatty acid  CoA ligase  tetradecanoate, encoded by WP_057791162.1 or WP_057796943.1.

Genes: WP_057789740.1, WP_057792309.1, WP_057795660.1, WP_057791168.1, WP_057791162.1, WP_057796943.1